Complex: Predicted complex FAM47A-LAIR1-PTPN6
Organism: Homo sapiens
Complex Portal accession: CPX-12011

Components:
PTPN6 (Tyrosine-protein phosphatase non-receptor type 6, UniProt P29350)
FAM47A (Protein FAM47A, UniProt Q5JRC9)
LAIR1 (Leukocyte-associated immunoglobulin-like receptor 1, UniProt Q6GTX8)

hu.MAP: huMAP3_01411.1
Evidence: machine learning method evidence used in automatic assertion (ECO:0008004)